# Citrate cycle (TCA cycle) - Marinobacterium rhizophilum
KEGG pathway mrz00020
Organism: Marinobacterium rhizophilum (Prokaryotes > Bacteria > other Gammaproteobacteria > Marinobacterium)
The steps and any description are KEGG's general ones. This genome's genes are matched to them by orthology.
Class: Metabolism > Carbohydrate metabolism

The citrate cycle (TCA cycle, Krebs cycle) is an important aerobic pathway for the final steps of the oxidation of carbohydrates and fatty acids. The cycle starts with acetyl-CoA, the activated form of acetate, derived from glycolysis and pyruvate oxidation for carbohydrates and from beta oxidation of fatty acids. The two-carbon acetyl group in acetyl-CoA is transferred to the four-carbon compound of oxaloacetate to form the six-carbon compound of citrate. In a series of reactions two carbons in citrate are oxidized to CO2 and the reaction pathway supplies NADH for use in the oxidative phosphorylation and other metabolic processes. The pathway also supplies important precursor metabolites including 2-oxoglutarate. At the end of the cycle the remaining four-carbon part is transformed back to oxaloacetate. According to the genome sequence data, many organisms seem to lack genes for the full cycle, but contain genes for specific segments.

[Citrate cycle (TCA cycle, Krebs cycle) (module M00009, complete in this genome)]
1) Acetyl-CoA + Oxaloacetate <=> Citrate. Citrate + CoA <=> Acetyl-CoA + H2O + Oxaloacetate (R00351, EC 2.3.3.1). Catalysed by citrate synthase: gltA (KDW95_09015), gltA (KDW95_00185).
2) Citrate <=> Isocitrate. Citrate <=> cis-Aconitate + H2O (R01325, EC 4.2.1.3). Catalysed by aconitate hydratase: acnA (KDW95_21680); aconitate hydratase 2 / 2-methylisocitrate dehydratase: acnB (KDW95_06195). Then: Isocitrate <=> cis-Aconitate + H2O (R01900, EC 4.2.1.3). Catalysed by aconitate hydratase: acnA; aconitate hydratase 2 / 2-methylisocitrate dehydratase: acnB. Alternatively: Citrate <=> Isocitrate (R01324, EC 4.2.1.3). Catalysed by aconitate hydratase: acnA; aconitate hydratase 2 / 2-methylisocitrate dehydratase: acnB.
3) Isocitrate => 2-Oxoglutarate. Isocitrate + NADP+ <=> Oxalosuccinate + NADPH + H+ (R01899, EC 1.1.1.42). Catalysed by isocitrate dehydrogenase: KDW95_15230, icd (KDW95_05970). Then: Oxalosuccinate <=> 2-Oxoglutarate + CO2 (R00268, EC 1.1.1.42). Catalysed by isocitrate dehydrogenase: KDW95_15230, icd. Alternatively: Isocitrate + NADP+ <=> 2-Oxoglutarate + CO2 + NADPH + H+ (R00267, EC 1.1.1.42). Catalysed by isocitrate dehydrogenase: KDW95_15230, icd.
4) 2-Oxoglutarate + Enzyme N6-(lipoyl)lysine => [Dihydrolipoyllysine-residue succinyltransferase] S-succinyldihydrolipoyllysine. 2-Oxoglutarate + Thiamin diphosphate <=> 3-Carboxy-1-hydroxypropyl-ThPP + CO2 (R00621, EC 1.2.4.2). Catalysed by 2-oxoglutarate dehydrogenase E1 component: KDW95_08990. Then: 3-Carboxy-1-hydroxypropyl-ThPP + Enzyme N6-(lipoyl)lysine <=> [Dihydrolipoyllysine-residue succinyltransferase] S-succinyldihydrolipoyllysine + Thiamin diphosphate (R03316, EC 1.2.4.2). Catalysed by 2-oxoglutarate dehydrogenase E1 component: KDW95_08990. Alternatively: 2-Oxoglutarate + Enzyme N6-(lipoyl)lysine <=> [Dihydrolipoyllysine-residue succinyltransferase] S-succinyldihydrolipoyllysine + CO2 (R01700, EC 1.2.4.2). Catalysed by 2-oxoglutarate dehydrogenase E1 component: KDW95_08990.
5) [Dihydrolipoyllysine-residue succinyltransferase] S-succinyldihydrolipoyllysine <=> Succinyl-CoA + Enzyme N6-(dihydrolipoyl)lysine. Succinyl-CoA + Enzyme N6-(dihydrolipoyl)lysine <=> CoA + [Dihydrolipoyllysine-residue succinyltransferase] S-succinyldihydrolipoyllysine (R02570, EC 2.3.1.61). Catalysed by 2-oxoglutarate dehydrogenase E2 component (dihydrolipoamide succinyltransferase): odhB (KDW95_08985).
6) Enzyme N6-(dihydrolipoyl)lysine <=> Enzyme N6-(lipoyl)lysine. Enzyme N6-(dihydrolipoyl)lysine + NAD+ <=> Enzyme N6-(lipoyl)lysine + NADH + H+ (R07618, EC 1.8.1.4). Catalysed by dihydrolipoyl dehydrogenase: lpdA (KDW95_08980).
7) Succinyl-CoA <=> Succinate. ATP + Succinate + CoA <=> ADP + Orthophosphate + Succinyl-CoA (R00405, EC 6.2.1.5). Catalysed by succinyl-CoA synthetase alpha subunit: sucD (KDW95_08970); succinyl-CoA synthetase beta subunit: sucC (KDW95_08975).
8) Succinate <=> Fumarate. Quinone + Succinate <=> Hydroquinone + Fumarate (R02164, EC 1.3.5.1). Catalysed by succinate dehydrogenase flavoprotein subunit: KDW95_09000; succinate dehydrogenase iron-sulfur subunit: KDW95_08995; succinate dehydrogenase cytochrome b subunit: sdhC (KDW95_09010); succinate dehydrogenase membrane anchor subunit: sdhD (KDW95_09005).
9) Fumarate <=> (S)-Malate. (S)-Malate <=> Fumarate + H2O (R01082, EC 4.2.1.2). Catalysed by fumarate hydratase, class I: KDW95_10120; fumarate hydratase, class II: KDW95_20450.
10) (S)-Malate => Oxaloacetate. (S)-Malate + NAD+ <=> Oxaloacetate + NADH + H+ (R00342, EC 1.1.1.37). Catalysed by malate dehydrogenase: KDW95_07635. Alternatively: (S)-Malate + Quinone <=> Oxaloacetate + Hydroquinone (R00361, EC 1.1.5.4). Catalysed by malate dehydrogenase (quinone): mqo (KDW95_09340).

[Pyruvate oxidation, pyruvate => acetyl-CoA (module M00307, complete in this genome)]
1) Pyruvate + Thiamin diphosphate => 2-(alpha-Hydroxyethyl)thiamine diphosphate. Pyruvate + Thiamin diphosphate <=> 2-(alpha-Hydroxyethyl)thiamine diphosphate + CO2 (R00014, EC 1.2.4.1). Catalysed by pyruvate dehydrogenase E1 component: aceE (KDW95_11040).
2) 2-(alpha-Hydroxyethyl)thiamine diphosphate + Enzyme N6-(lipoyl)lysine <=> [Dihydrolipoyllysine-residue acetyltransferase] S-acetyldihydrolipoyllysine + Thiamin diphosphate (R03270, EC 1.2.4.1). Catalysed by pyruvate dehydrogenase E1 component: aceE.
3) [Dihydrolipoyllysine-residue acetyltransferase] S-acetyldihydrolipoyllysine <=> Acetyl-CoA + Enzyme N6-(dihydrolipoyl)lysine. Acetyl-CoA + Enzyme N6-(dihydrolipoyl)lysine <=> CoA + [Dihydrolipoyllysine-residue acetyltransferase] S-acetyldihydrolipoyllysine (R02569, EC 2.3.1.12). Catalysed by pyruvate dehydrogenase E2 component (dihydrolipoyllysine-residue acetyltransferase): aceF (KDW95_11035).
  Alternative to steps 1-3: Pyruvate => Acetyl-CoA. Pyruvate + CoA + NAD+ <=> Acetyl-CoA + CO2 + NADH + H+ (R00209, EC 1.2.1.104). Catalysed by pyruvate dehydrogenase E1 component: aceE; dihydrolipoyl dehydrogenase: lpdA; pyruvate dehydrogenase E2 component (dihydrolipoyllysine-residue acetyltransferase): aceF.
4) Enzyme N6-(dihydrolipoyl)lysine <=> Enzyme N6-(lipoyl)lysine. Reaction R07618 (lpdA), as in step 6 of module M00009.

[Further reactions]
  Oxaloacetate => Phosphoenolpyruvate. ATP + Oxaloacetate <=> ADP + Phosphoenolpyruvate + CO2 (R00341, EC 4.1.1.49). Catalysed by phosphoenolpyruvate carboxykinase (ATP): KDW95_17140.
  Pyruvate => Oxaloacetate. ATP + Pyruvate + HCO3- <=> ADP + Orthophosphate + Oxaloacetate (R00344, EC 6.4.1.1). Catalysed by pyruvate carboxylase subunit A: KDW95_13875; pyruvate carboxylase subunit B: oadA (KDW95_13880).

[Compounds on the reference map, across all species]
Pyruvate; Acetyl-CoA; 2-Oxoglutarate; Oxaloacetate; Succinate; Thiamin diphosphate; Phosphoenolpyruvate; Succinyl-CoA; Fumarate; (S)-Malate; Citrate; Isocitrate; cis-Aconitate; 2-(alpha-Hydroxyethyl)thiamine diphosphate; Oxalosuccinate; 3-Carboxy-1-hydroxypropyl-ThPP; Enzyme N6-(lipoyl)lysine; Enzyme N6-(dihydrolipoyl)lysine; [Dihydrolipoyllysine-residue succinyltransferase] S-succinyldihydrolipoyllysine; [Dihydrolipoyllysine-residue acetyltransferase] S-acetyldihydrolipoyllysine

[Modules complete in this genome]
  Citrate cycle, first carbon oxidation, oxaloacetate => 2-oxoglutarate (M00010)
  Citrate cycle, second carbon oxidation, 2-oxoglutarate => oxaloacetate (M00011)
  Gluconeogenesis, oxaloacetate => fructose-6P (M00003)
  Citrate cycle (TCA cycle, Krebs cycle) (M00009)
  Pyruvate oxidation, pyruvate => acetyl-CoA (M00307)
  Methylcitrate cycle (M00982)

[Related pathways]
  Glycolysis / Gluconeogenesis; Ascorbate and aldarate metabolism; Fatty acid biosynthesis; Fatty acid degradation; Oxidative phosphorylation; Arginine biosynthesis; Alanine, aspartate and glutamate metabolism; Valine, leucine and isoleucine degradation; Tyrosine metabolism; D-Amino acid metabolism; Glyoxylate and dicarboxylate metabolism
